Organism: Bibersteinia trehalosi USDA-ARS-USMARC-192, genome GCF_000347595.1 (Gammaproteobacteria); 7 of 8 orthologous groups of one pathway present.

- Zwf, Glucose-6-phosphate dehydrogenase (COG0364; EC 1.1.1.49): WQG_RS03030 (WP_015432016.1, 495 aa)
- Pgl, 6-phosphogluconolactonase (COG0363; EC 3.1.1.31): WQG_RS03025 (WP_025267253.1, 232 aa), WQG_RS09860 (WP_015433397.1, 264 aa)
- Gnd, 6-phosphogluconate dehydrogenase (COG0362; EC 1.1.1.44): WQG_RS03015 (WP_015432013.1, 484 aa)
- Rpe, Ribulose-5-phosphate 3-epimerase (COG0036; EC 5.1.3.1): WQG_RS08480 (WP_015433115.1, 226 aa)
- RpiA, Ribose 5-phosphate isomerase A (COG0120; EC 5.3.1.6): WQG_RS01955 (WP_025267363.1, 219 aa)
- TktA, Transketolase (COG0021; EC 2.2.1.1): WQG_RS07555 (WP_015432928.1, 665 aa)
- TalB, Transaldolase (COG0176; EC 2.2.1.2): WQG_RS01890 (WP_025267366.1, 316 aa)
Not found in this genome: RpiB (COG0698)

Pathway or system: Pentose phosphate pathway.
